Pathway: Pentose and glucuronate interconversions - Polynucleobacter duraquae
KEGG pathway pdq00040
Organism: Polynucleobacter duraquae (Prokaryotes > Bacteria > Betaproteobacteria > Polynucleobacter)
Projected from a reference pathway through KEGG orthologs, so not all of it need apply to this organism.
Class: Metabolism > Carbohydrate metabolism

## Reactions
* UDP-glucose <=> UDP-glucuronate. UDP-glucose + H2O + 2 NAD+ <=> UDP-glucuronate + 2 NADH + 2 H+ (R00286, EC 1.1.1.22). Catalysed by UDPglucose 6-dehydrogenase: CL55_00015760.
* D-Glucose 1-phosphate => UDP-glucose. UTP + D-Glucose 1-phosphate <=> Diphosphate + UDP-glucose (R00289, EC 2.7.7.9). Catalysed by UTP--glucose-1-phosphate uridylyltransferase: CL55_00017120.
* D-Ribulose 5-phosphate <=> D-Xylulose 5-phosphate (R01529, EC 5.1.3.1). Catalysed by ribulose-phosphate 3-epimerase: CL55_00001490.
